Fatty acid activation in Mycobacterium sinense JDM601
Subsystem of EMBL GEMs Mycobacterium sinense JDM601, a genome-scale metabolic model of Mycobacterium sinense JDM601. It holds 6 reactions and 8 genes.
The model file names no subsystems; reactions are grouped by the subsystem or pathway that their identifiers have in BiGG, VMH, KEGG or MetaCyc, so a group may be only a fragment of its pathway.

1. Fatty acid  CoA ligase  hexadecanoate (FACOAL160), EC 6.2.1.3
   ATP + CoA + Hexadecanoate (n-C16:0) => AMP + Palmitoyl-CoA (n-C16:0CoA) + Diphosphate  (cytosol)
   Genes: WP_013827665.1 or WP_013829105.1 or WP_013829512.1 or WP_013830315.1 or WP_013831110.1 or WP_049792868.1 or WP_081465621.1

2. Fatty acid  CoA ligase  hexadecenoate (FACOAL161)
   ATP + CoA + Hexadecenoate (n-C16:1) => AMP + Hexadecenoyl-CoA (n-C16:1CoA) + Diphosphate  (cytosol)
   Genes: WP_013827665.1 or WP_013829512.1 or WP_013830315.1 or WP_049792868.1 or WP_081465621.1

3. Fatty acid  CoA ligase  octadecanoate (FACOAL180), EC 6.2.1.3
   ATP + CoA + Octadecanoate (n-C18:0) => AMP + Diphosphate + Stearoyl-CoA (n-C18:0CoA)  (cytosol)
   Genes: WP_013829512.1

4. Fatty acid  CoA ligase  octadecenoate (FACOAL181)
   ATP + CoA + Octadecenoate (n-C18:1) => AMP + Octadecenoyl-CoA (n-C18:1CoA) + Diphosphate  (cytosol)
   Genes: WP_013827665.1 or WP_013829059.1 or WP_013829512.1 or WP_013830315.1 or WP_049792868.1 or WP_081465621.1

5. Fatty-acid--CoA ligase (FACOAL200)
   ATP + CoA + Arachidic acid => AMP + Diphosphate + Arachidyl coenzyme A  (cytosol)
   Genes: WP_013829512.1

6. Fatty-acid--CoA ligase (octanoate) (FACOAL80), EC 6.2.1.3
   ATP + CoA + Octanoate (n-C8:0) => AMP + Octanoyl-CoA (n-C8:0CoA) + Diphosphate  (cytosol)
   Genes: WP_013829512.1 or WP_013831110.1

Genes: WP_013827665.1, WP_013829105.1, WP_013829512.1, WP_013830315.1, WP_013831110.1, WP_049792868.1, WP_081465621.1, WP_013829059.1